AGORA2 Catenibacterium mitsuokai ERR1022284: Urea cycle
Organism: Catenibacterium mitsuokai ERR1022284
7 reactions and 7 genes.

- Acetyl-CoA + L-glutamate => N-acetyl-L-glutamate(2-) + CoA + H+ in the cytosol. N-acetylglutamate synthase (EC 2.3.1.1), encoded by ERR1022284.contigs.RAST.CDS.3456.
- N(2)-acetyl-L-ornithine + H2O <=> Acetate + Ornithine in the cytosol. Acetylornithine deacetylase, reversible (EC 3.5.1.14, 3.5.1.16), encoded by ERR1022284.contigs.RAST.CDS.6009.
- Carbamoyl phosphate + Ornithine <=> L-citrulline + H+ + phosphate in the cytosol. ornithine carbamoyltransferase (EC 2.1.3.3), encoded by ERR1022284.contigs.RAST.CDS.4944.
- 2-acetamido-5-oxopentanoate + NADP+ + phosphate <=> N-acetyl-L-gamma-glutamyl phosphate(3-) + H+ + NADPH in the cytosol. N-acetyl-g-glutamyl-phosphate reductase (EC 1.2.1.38), encoded by ERR1022284.contigs.RAST.CDS.3455 or ERR1022284.contigs.RAST.CDS.3024.
- L-arginine + H2O => Ornithine + Urea in the cytosol. Arginase (EC 3.5.3.1), encoded by ERR1022284.contigs.RAST.CDS.3258.
- L-Glutamate 5-semialdehyde => 1-Pyrroline-5-carboxylate + H2O + H+ in the cytosol. L-Glutamate 5-Semialdehyde Dehydratase (Spontaneous), no gene assigned.
- S-Adenosylmethioninamine + Putrescine => 5-Methylthioadenosine + H+ + Spermidine in the cytosol. Spermidine Synthase (EC 2.5.1.16), encoded by ERR1022284.contigs.RAST.CDS.1634.